Amino sugar and nucleotide sugar metabolism - Thermococcus eurythermalis
KEGG pathway teu00520
Organism: Thermococcus eurythermalis (Prokaryotes > Archaea > Methanobacteriota > Thermococcus)
Genes are placed on KEGG's reference pathway by orthology. The organism may not use every step.
Class: Metabolism > Glycan biosynthesis and metabolism

UDP-GlcNAc biosynthesis, prokaryotes, Fru-6P => UDP-GlcNAc (module M00909, complete in this genome)
Step 1: D-Fructose 6-phosphate => D-Glucosamine 6-phosphate. L-Glutamine + D-Fructose 6-phosphate <=> L-Glutamate + D-Glucosamine 6-phosphate (R00768, EC 2.6.1.16). Catalysed by glutamine---fructose-6-phosphate transaminase (isomerizing): TEU_10600, TEU_03600.
Step 2: D-Glucosamine 6-phosphate <=> alpha-D-Glucosamine 1-phosphate. alpha-D-Glucosamine 1-phosphate <=> D-Glucosamine 6-phosphate (R02060, EC 5.4.2.10). Catalysed by phosphoglucosamine mutase: glmM (TEU_01240).
Step 3: alpha-D-Glucosamine 1-phosphate => N-Acetyl-alpha-D-glucosamine 1-phosphate. Acetyl-CoA + alpha-D-Glucosamine 1-phosphate <=> CoA + N-Acetyl-alpha-D-glucosamine 1-phosphate (R05332, EC 2.3.1.157). Catalysed by UDP-N-acetylglucosamine diphosphorylase / glucose-1-phosphate thymidylyltransferase / UDP-N-acetylgalactosamine diphosphorylase / glucosamine-1-phosphate N-acetyltransferase / galactosamine-1-phosphate N-acetyltransferase: TEU_07655.
Step 4: N-Acetyl-alpha-D-glucosamine 1-phosphate => UDP-N-acetyl-alpha-D-glucosamine. UTP + N-Acetyl-alpha-D-glucosamine 1-phosphate <=> Diphosphate + UDP-N-acetyl-alpha-D-glucosamine (R00416, EC 2.7.7.23). Catalysed by UDP-N-acetylglucosamine diphosphorylase / glucose-1-phosphate thymidylyltransferase / UDP-N-acetylgalactosamine diphosphorylase / glucosamine-1-phosphate N-acetyltransferase / galactosamine-1-phosphate N-acetyltransferase: TEU_07655.

GDP-Man biosynthesis, Fru-6P => GDP-Man (module M01000, complete in this genome)
Step 1: D-Fructose 6-phosphate <=> D-Mannose 6-phosphate. D-Mannose 6-phosphate <=> D-Fructose 6-phosphate (R00772, EC 5.3.1.8). Catalysed by mannose-1-phosphate guanylyltransferase / mannose-6-phosphate isomerase: cpsB (TEU_06465).
Step 2: D-Mannose 6-phosphate <=> D-Mannose 1-phosphate (R01818, EC 5.4.2.8). Catalysed by phosphomannomutase / phosphoglucomutase: TEU_06470.
Step 3: D-Mannose 1-phosphate <=> GDP-mannose. GTP + D-Mannose 1-phosphate <=> Diphosphate + GDP-mannose (R00885, EC 2.7.7.13). Catalysed by mannose-1-phosphate guanylyltransferase: TEU_08870, TEU_00775; mannose-1-phosphate guanylyltransferase / mannose-6-phosphate isomerase: cpsB.

UDP-GlcA/GalA biosynthesis, UDP-Glc => UDP-GlcA => UDP-GalA (module M00999, complete in this genome)
Step 1: UDP-glucose => UDP-glucuronate. UDP-glucose + H2O + 2 NAD+ <=> UDP-glucuronate + 2 NADH + 2 H+ (R00286, EC 1.1.1.22). Catalysed by UDPglucose 6-dehydrogenase: TEU_03885.
Step 2: UDP-glucuronate <=> UDP-D-galacturonate (R01385, EC 5.1.3.6). Catalysed by UDP-glucuronate 4-epimerase: TEU_03855.

UDP-GalNAc biosynthesis, Fru-6P => UDP-GalNAc (module M01002, partly present)
Step 1: D-Fructose 6-phosphate => D-Glucosamine 6-phosphate. Reaction R00768 (TEU_10600, TEU_03600), as in step 1 of module M00909.
Step 2: D-Glucosamine 6-phosphate <=> D-Galactosamine 6-phosphate. Reaction R12220. No gene is listed for this step.
Step 3: D-Galactosamine 6-phosphate <=> alpha-D-Galactosamine 1-phosphate. Reaction R12221. No gene is listed for this step.
Step 4: alpha-D-Galactosamine 1-phosphate => N-Acetyl-alpha-D-galactosamine 1-phosphate. Acetyl-CoA + alpha-D-Galactosamine 1-phosphate <=> CoA + N-Acetyl-alpha-D-galactosamine 1-phosphate (R12242, EC 2.3.1.276). Catalysed by UDP-N-acetylglucosamine diphosphorylase / glucose-1-phosphate thymidylyltransferase / UDP-N-acetylgalactosamine diphosphorylase / glucosamine-1-phosphate N-acetyltransferase / galactosamine-1-phosphate N-acetyltransferase: TEU_07655.
Step 5: N-Acetyl-alpha-D-galactosamine 1-phosphate <=> UDP-N-acetyl-D-galactosamine. UTP + N-Acetyl-alpha-D-galactosamine 1-phosphate <=> Diphosphate + UDP-N-acetyl-D-galactosamine (R10183, EC 2.7.7.83). Catalysed by UDP-N-acetylglucosamine diphosphorylase / glucose-1-phosphate thymidylyltransferase / UDP-N-acetylgalactosamine diphosphorylase / glucosamine-1-phosphate N-acetyltransferase / galactosamine-1-phosphate N-acetyltransferase: TEU_07655.

UDP-Glc biosynthesis, Glc => UDP-Glc (module M00549, partly present)
Step 1: alpha-D-Glucose => alpha-D-Glucose 6-phosphate. Reaction R01786 or R02189. No gene is listed for this step.
Step 2: alpha-D-Glucose 6-phosphate <=> D-Glucose 1-phosphate. D-Glucose 1-phosphate <=> alpha-D-Glucose 6-phosphate (R00959, EC 5.4.2.2). Catalysed by phosphomannomutase / phosphoglucomutase: TEU_06470.
Step 3: D-Glucose 1-phosphate <=> UDP-glucose. UTP + D-Glucose 1-phosphate <=> Diphosphate + UDP-glucose (R00289, EC 2.7.7.9). Catalysed by UTP--glucose-1-phosphate uridylyltransferase: TEU_03880.

Further reactions
* UDP-glucose <=> UDP-alpha-D-galactose (R00291, EC 5.1.3.2). Catalysed by UDP-glucose 4-epimerase: TEU_09980, TEU_03905.
* UDP-N-acetyl-alpha-D-glucosamine <=> UDP-N-acetyl-D-mannosamine (R00420, EC 5.1.3.14). Catalysed by UDP-N-acetylglucosamine 2-epimerase (non-hydrolysing): TEU_08520.
* alpha-D-Glucose 6-phosphate <=> beta-D-Fructose 6-phosphate (R02740, EC 5.3.1.9). Catalysed by glucose-6-phosphate isomerase, archaeal: TEU_06455.
* alpha-D-Glucose 6-phosphate <=> D-Fructose 6-phosphate (R13199, EC 5.3.1.9). Catalysed by glucose-6-phosphate isomerase, archaeal: TEU_06455.
* D-Glucose 1-phosphate => dTDP-glucose. dTTP + D-Glucose 1-phosphate <=> Diphosphate + dTDP-glucose (R02328, EC 2.7.7.24). Catalysed by UDP-N-acetylglucosamine diphosphorylase / glucose-1-phosphate thymidylyltransferase / UDP-N-acetylgalactosamine diphosphorylase / glucosamine-1-phosphate N-acetyltransferase / galactosamine-1-phosphate N-acetyltransferase: TEU_07655.

Other genes on the map
* TEU_08525: NDP-sugar dehydrogenase [K02472; EC 1.1.1.336]

Modules complete in this genome
* UDP-GlcNAc biosynthesis, prokaryotes, Fru-6P => UDP-GlcNAc (M00909)
* UDP-GlcA/GalA biosynthesis, UDP-Glc => UDP-GlcA => UDP-GalA (M00999)
* GDP-Man biosynthesis, Fru-6P => GDP-Man (M01000)
